Organism: Streptococcus cuniculipharyngis. Proteins placed by automatic annotation (unreviewed entries).

Sub-pathway: 5,6,7,8-tetrahydrofolate from 7,8-dihydrofolate
Step 1 of 1: dihydrofolate reductase (EC 1.5.1.3). Genes: FRX57_00625 (A0A5C5SFJ2)
  (6S)-5,6,7,8-tetrahydrofolate + NADP(+) = 7,8-dihydrofolate + NADPH + H(+) [RHEA:15009]

Pathway: tetrahydrofolate biosynthesis (cofactor biosynthesis) in Streptococcus cuniculipharyngis.
